Organism: Desulfuromonas soudanensis WTL, genome GCF_001278055.1 (Thermodesulfobacteriota); 15 of 20 orthologous groups of one pathway present.

- PurF, Glutamine phosphoribosylpyrophosphate amidotransferase (COG0034; EC 2.4.2.14): DSOUD_RS08715 (WP_053550648.1, 468 aa)
- PurD, Phosphoribosylamine-glycine ligase (COG0151; EC 6.3.4.13): DSOUD_RS14515 (WP_053551685.1, 423 aa)
- PurN, Folate-dependent phosphoribosylglycinamide formyltransferase (COG0299; EC 2.1.2.2): DSOUD_RS08295 (WP_053550574.1, 218 aa)
- PurL1, Phosphoribosylformylglycinamidine (FGAM) synthase, synthetase domain (COG0046; EC 6.3.5.3): DSOUD_RS08705 (WP_053550646.1, 993 aa)
- PurL2, Phosphoribosylformylglycinamidine (FGAM) synthase, glutamine amidotransferase domain (COG0047; EC 6.3.5.3): DSOUD_RS08710 (WP_053550647.1, 276 aa)
- PurS, Phosphoribosylformylglycinamidine (FGAM) synthase, PurS subunit (COG1828; EC 6.3.5.3): DSOUD_RS08705 (WP_053550646.1, 993 aa)
- PurM, Phosphoribosylaminoimidazole (AIR) synthetase (COG0150; EC 6.3.3.1): DSOUD_RS08300 (WP_053550575.1, 349 aa)
- PurE, Phosphoribosylcarboxyaminoimidazole (NCAIR) mutase (COG0041; EC 5.4.99.18): DSOUD_RS14510 (WP_053551684.1, 174 aa)
- PurC, Phosphoribosylaminoimidazole-succinocarboxamide (SAICAR) synthase (COG0152; EC 6.3.2.6): DSOUD_RS05415 (WP_053550044.1, 296 aa)
- PurB, Adenylosuccinate lyase (COG0015; EC 4.3.2.2): DSOUD_RS12650 (WP_053551352.1, 451 aa)
- PurH, Phosphoribosylaminoimidazolecarboxamide formyltransferase (AICAR transformylase) (COG0138; EC 2.1.2.3): DSOUD_RS14520 (WP_053551686.1, 521 aa)
- PurA, Adenylosuccinate synthase (COG0104; EC 6.3.4.4): DSOUD_RS16660 (WP_053552066.1, 430 aa)
- GuaB, IMP dehydrogenase/GMP reductase (COG0516; EC 1.1.1.205): DSOUD_RS07970 (WP_053550511.1, 490 aa), DSOUD_RS10725 (WP_053551005.1, 345 aa)
- GuaA1, GMP synthase, glutamine amidotransferase domain (COG0518; EC 6.3.5.2): DSOUD_RS07975 (WP_053550512.1, 520 aa), DSOUD_RS12310 (WP_053551293.1, 232 aa)
- GuaA2, GMP synthase, PP-ATPase domain/subunit (COG0519; EC 6.3.5.2): DSOUD_RS07975 (WP_053550512.1, 520 aa)
Not found in this genome: PurT (COG0027), PurU (COG0788), PurK (COG0026), PurP (COG1759), PurO (COG3363)

Pathway or system: Purine biosynthesis.
